A KEGG organism pathway
Organism: Staphylococcus shinii (Prokaryotes > Bacteria > Bacilli > Staphylococcus)
Genes are placed on KEGG's reference pathway by orthology. The organism may not use every step.
Only part of this genome's gene assignments is listed here.

Reactions:
3-Hydroxyanthranilate => Cinnavalininate. 2 3-Hydroxyanthranilate + 4 Oxygen <=> Cinnavalininate + 2 Superoxide + 2 Hydrogen peroxide + 2 H+ (R02670, EC 1.11.1.6). Catalysed by catalase: JMB28_08050, JMB28_12735, JMB28_12885.
Indole-3-acetaldehyde => Indole-3-acetate. Indole-3-acetaldehyde + NAD+ + H2O <=> Indole-3-acetate + NADH + H+ (R02678, EC 1.2.1.3). Catalysed by aldehyde dehydrogenase (NAD+): JMB28_04525, JMB28_09565, JMB28_13225.
2-Oxoadipate => Glutaryl-CoA. 2-Oxoadipate + CoA + NAD+ <=> Glutaryl-CoA + CO2 + NADH + H+ (R01933, EC 1.2.1.-). Catalysed by dihydrolipoyl dehydrogenase: lpdA (JMB28_07100), lpdA (JMB28_09200); 2-oxoglutarate dehydrogenase E2 component (dihydrolipoamide succinyltransferase): sucB (JMB28_07550).
Glutaryl-CoA => Crotonoyl-CoA. Glutaryl-CoA + Electron-transferring flavoprotein <=> Crotonoyl-CoA + Reduced electron-transferring flavoprotein + CO2 (R02488, EC 1.3.8.6). Catalysed by glutaryl-CoA dehydrogenase: JMB28_13440.
Acetoacetyl-CoA => Acetyl-CoA. 2 Acetyl-CoA <=> CoA + Acetoacetyl-CoA (R00238, EC 2.3.1.9). Catalysed by acetyl-CoA C-acetyltransferase: JMB28_02280, JMB28_11535.
5-Hydroxyindoleacetaldehyde => 5-Hydroxyindoleacetate. 5-Hydroxyindoleacetaldehyde + NAD+ + H2O <=> 5-Hydroxyindoleacetate + H+ + NADH (R04903, EC 1.2.1.3). Catalysed by aldehyde dehydrogenase (NAD+): JMB28_04525, JMB28_09565, JMB28_13225.

This pathway is Tryptophan metabolism - Staphylococcus shinii.
KEGG pathway spsd00380
Class: Metabolism > Amino acid metabolism
